Non-phosphorylated Entner-Doudoroff pathway in Saccharobesus litoralis CCB-QB4

Genome GCF_003063625.1 (Gammaproteobacteria); 7 of 11 orthologous groups present.

- Gdh, Glucose 1-dehydrogenase (COG1063; EC 1.1.1.47): C2869_RS00860 (WP_108601157.1, 340 aa), C2869_RS03635 (WP_108601657.1, 334 aa), C2869_RS16040 (WP_108603908.1, 336 aa)
  (1) D-glucose + NADP(+) = D-glucono-1,5-lactone + NADPH + H(+). (2) D-glucose + NAD(+) = D-glucono-1,5-lactone + NADH + H(+)
- Gnl, Gluconolactonase (COG3386; EC 3.1.1.17): C2869_RS03980 (WP_108601720.1, 356 aa), C2869_RS05175 (WP_108601941.1, 324 aa), C2869_RS05285 (WP_108601962.1, 366 aa), C2869_RS07260 (WP_228710797.1, 364 aa), C2869_RS17855 (WP_108604229.1, 298 aa)
  D-glucono-1,5-lactone + H2O = D-gluconate + H(+)
- GntK, Gluconate kinase (COG3265; EC 2.7.1.12): C2869_RS06430 (WP_108602170.1, 159 aa)
  D-gluconate + ATP = 6-phospho-D-gluconate + ADP + H(+)
- GntF, Gluconate kinase (COG1070; EC 2.7.1.12): C2869_RS06315 (WP_108602148.1, 468 aa), C2869_RS19355 (WP_108604490.1, 494 aa)
  D-gluconate + ATP = 6-phospho-D-gluconate + ADP + H(+)
- Gad, Gluconate dehydratase (COG4948; EC 4.2.1.39): C2869_RS00665 (WP_108601122.1, 383 aa), C2869_RS00855 (WP_228710851.1, 377 aa), C2869_RS03630 (WP_108601656.1, 370 aa), C2869_RS07245 (WP_108602312.1, 384 aa)
  D-gluconate = 2-dehydro-3-deoxy-D-gluconate + H2O
- CutA, Glyceraldehyde dehydrogenase large chain (COG1529; EC 1.2.99.8): C2869_RS01165 (WP_108601213.1, 748 aa), C2869_RS01175 (WP_108601215.1, 748 aa), C2869_RS02920 (WP_108601526.1, 731 aa)
  D-glyceraldehyde + A + H2O = (R)-glycerate + AH2 + H(+)
- CutC, Glyceraldehyde dehydrogenase small chain (COG2080; EC 1.2.99.8): C2869_RS01160 (WP_108601212.1, 157 aa), C2869_RS01170 (WP_108601214.1, 157 aa), C2869_RS02915 (WP_108601525.1, 160 aa)
  D-glyceraldehyde + A + H2O = (R)-glycerate + AH2 + H(+)
Not found in this genome: Gld (COG2303), CutB (COG1319), GckA (COG2379), GarK (COG1929)
